Type II secretion/Type IV pili in Cupidesulfovibrio liaohensis KPS

Genome GCF_031326125.1 (Thermodesulfobacteriota); 11 of 27 orthologous groups present.

- GspD, Type II/type III secretion systems/type IV pilus secretin GspD/PulD/PilQ/YscC/InvG/EscC/HrcC,GspD/ SctC family (COG1450): KPS_RS04630 (WP_309542264.1, 523 aa)
- GspE, Type II secretion system/type IV pilus assembly ATPase GspE/PulE/PilB (COG2804): KPS_RS04600 (WP_309542258.1, 338 aa), KPS_RS04615 (WP_309542261.1, 517 aa), KPS_RS06405 (WP_167122671.1, 568 aa)
- GspF, Type II secretion system/type IV pilus membrane platform protein GspF/PulF/PilC (COG1459): KPS_RS04610 (WP_309542260.1, 358 aa), KPS_RS06410 (WP_309542544.1, 406 aa)
- GspL, Type II secretion system/type IV pilus alignment protein GspL/PulL/PilM (COG4972): KPS_RS06385 (WP_309542540.1, 640 aa)
- GspM, Type II secretion system/type IV pilus alignment protein GspM/PulM/PilN (COG3166): KPS_RS06385 (WP_309542540.1, 640 aa)
- GspO, Type II secretion system/type IV prepilin peptidase GspO/PulO/PilD (COG1989): KPS_RS06450 (WP_309542551.1, 267 aa)
- GspO, Type II secretion system/type IV prepilin peptidase GspO/PulO/PilD (COG2165): KPS_RS06415 (WP_167122675.1, 149 aa), KPS_RS06430 (WP_309542547.1, 156 aa), KPS_RS06435 (WP_309542548.1, 1102 aa)
- ComE, Type II secretion system/DNA uptake membrane channel ComE/HofQ (COG4796): KPS_RS06400 (WP_309542543.1, 552 aa)
- PilF, Type IV pilus assembly pilotin PilF, contains TPR repeats (COG3063): KPS_RS02970 (WP_309541968.1, 563 aa), KPS_RS04065 (WP_309542156.1, 883 aa), KPS_RS05655 (WP_243838420.1, 259 aa), KPS_RS07015 (WP_309542652.1, 298 aa), KPS_RS11790 (WP_167125147.1, 207 aa)
- PilJ, PilJ domain of type IV pilus chemoreceptor PilJ (COG6004): KPS_RS09825 (WP_309540114.1, 663 aa)
- PilT, Type IV pilus retraction ATPase PilT/PilU (COG2805): KPS_RS06420 (WP_309542545.1, 430 aa), KPS_RS06455 (WP_309542552.1, 372 aa)
Not found in this genome: EpsS (COG6003), FimT (COG4970), GspC (COG3031), GspN (COG6001), GspS (COG6002), PulJ (COG4795), PilO (COG3167), FimV (COG3170), PilA (COG4969), PilE (COG4968), PilV (COG4967), PilW (COG4966), PilX (COG4726), PilY1 (COG3419), PilX2 (COG6006), PilY2 (COG6005)
